Agmatine biosynthesis in Desulfovibrio fairfieldensis

Class: Amine and polyamine biosynthesis. Proteins placed by automatic annotation (unreviewed entries).

Sub-pathway: agmatine from L-arginine
Step 1 of 1: arginine decarboxylase (EC 4.1.1.19). Genes: speA (AXF13_02985, A0A0X8JI02)
  L-arginine + H(+) = agmatine + CO2 [RHEA:17641]
